Arginine biosynthesis - Xenorhabdus sp. TH1
KEGG pathway xet00220
Organism: Xenorhabdus sp. TH1 (Prokaryotes > Bacteria > Enterobacteria > Xenorhabdus)
Derived from the reference map by orthology, which does not show that the pathway is active here.
Only part of this genome's gene assignments is listed here.
Class: Metabolism > Amino acid metabolism

[Ornithine biosynthesis, glutamate => ornithine (module M00028, partly present)]
Step 1: L-Glutamate => N-Acetyl-L-glutamate. Acetyl-CoA + L-Glutamate <=> CoA + N-Acetyl-L-glutamate (R00259, EC 2.3.1.1). Catalysed by amino-acid N-acetyltransferase: argA (WDV74_02510).
Step 2: N-Acetyl-L-glutamate => N-Acetyl-L-glutamate 5-phosphate. ATP + N-Acetyl-L-glutamate <=> ADP + N-Acetyl-L-glutamate 5-phosphate (R02649, EC 2.7.2.8). Catalysed by acetylglutamate kinase: argB (WDV74_15935).
Step 3: N-Acetyl-L-glutamate 5-phosphate => N-Acetyl-L-glutamate 5-semialdehyde. N-Acetyl-L-glutamate 5-semialdehyde + Orthophosphate + NADP+ <=> N-Acetyl-L-glutamate 5-phosphate + NADPH + H+ (R03443, EC 1.2.1.38). Catalysed by N-acetyl-gamma-glutamyl-phosphate reductase: argC (WDV74_15940).
Step 4: N-Acetyl-L-glutamate 5-semialdehyde => N-Acetylornithine. N-Acetylornithine + 2-Oxoglutarate <=> N-Acetyl-L-glutamate 5-semialdehyde + L-Glutamate (R02283, EC 2.6.1.11). Catalysed by acetylornithine/N-succinyldiaminopimelate aminotransferase: WDV74_01120.
Step 5: N-Acetylornithine => L-Ornithine. Reaction R00669 or R02282.

[Ornithine-ammonia cycle (module M00978, partly present)]
Step 1: Ammonia => L-Glutamine. ATP + L-Glutamate + Ammonia <=> ADP + Orthophosphate + L-Glutamine (R00253, EC 6.3.1.2). Catalysed by glutamine synthetase: glnA (WDV74_00775).
Step 2: L-Glutamine => Carbamoyl phosphate. 2 ATP + L-Glutamine + HCO3- + H2O <=> 2 ADP + Orthophosphate + L-Glutamate + Carbamoyl phosphate (R00575, EC 6.3.5.5). Catalysed by carbamoyl-phosphate synthase large subunit: carB (WDV74_13860); carbamoyl-phosphate synthase small subunit: carA (WDV74_13855).
Step 3: Carbamoyl phosphate => L-Citrulline. Carbamoyl phosphate + L-Ornithine <=> Orthophosphate + L-Citrulline (R01398, EC 2.1.3.3). Catalysed by ornithine carbamoyltransferase: argF (WDV74_14760).
Step 4: L-Citrulline => N-(L-Arginino)succinate. Reaction R01954.
Step 5: N-(L-Arginino)succinate => L-Arginine. N-(L-Arginino)succinate <=> Fumarate + L-Arginine (R01086, EC 4.3.2.1). Catalysed by argininosuccinate lyase: argH (WDV74_15925).
Step 6: L-Arginine => CO2 + Ammonia. Reaction R13308.

[Further reactions]
- L-Glutamate <=> Ammonia. L-Glutamate + NADP+ + H2O <=> 2-Oxoglutarate + Ammonia + NADPH + H+ (R00248, EC 1.4.1.4). Catalysed by glutamate dehydrogenase (NADP+): gdhA (WDV74_00360).
- L-Glutamine => Ammonia. L-Glutamine + H2O <=> L-Glutamate + Ammonia (R00256, EC 3.5.1.2, 6.3.5.5). Catalysed by glutaminase: glsB (WDV74_12230); carbamoyl-phosphate synthase large subunit: carB; carbamoyl-phosphate synthase small subunit: carA.
